Protein pupylation in Streptomyces azureus

Class: Protein modification. Proteins placed by automatic annotation (unreviewed entries).

Other members. Genes: pafA (SAZU_4358, A0A0K8PPX3)
